Organism: Ophiocordyceps sinensis. Proteins placed by automatic annotation (unreviewed entries).

Member: 2-methoxy-6-polyprenyl-1,4-benzoquinol methylase (EC 2.1.1.201). Genes: COQ5 (G6O67_006041, A0A8H4LXI1)
  a 2-methoxy-6-(all-trans-polyprenyl)benzene-1,4-diol + S-adenosyl-L-methionine = a 5-methoxy-2-methyl-3-(all-trans-polyprenyl)benzene-1,4-diol + S-adenosyl-L-homocysteine + H(+) [RHEA:28286]
Member: 3-demethylubiquinol 3-O-methyltransferase (EC 2.1.1.64); polyprenyldihydroxybenzoate methyltransferase (EC 2.1.1.114). Genes: COQ3 (G6O67_008107, A0A8H4LSS7)
  a 3-demethylubiquinol + S-adenosyl-L-methionine = a ubiquinol + S-adenosyl-L-homocysteine + H(+) [RHEA:44380]
  a 3-demethylubiquinone + S-adenosyl-L-methionine = a ubiquinone + S-adenosyl-L-homocysteine [RHEA:81215]
  a 3,4-dihydroxy-5-(all-trans-polyprenyl)benzoate + S-adenosyl-L-methionine = a 4-hydroxy-3-methoxy-5-(all-trans-polyprenyl)benzoate + S-adenosyl-L-homocysteine + H(+) [RHEA:44452]
Member: 4-hydroxybenzoate polyprenyltransferase (EC 2.5.1.39). Genes: G6O67_005693 (A0A8H4LXF1)
  an all-trans-polyprenyl diphosphate + 4-hydroxybenzoate = a 4-hydroxy-3-(all-trans-polyprenyl)benzoate + diphosphate [RHEA:44504]
Member: 3-demethoxyubiquinol 3-hydroxylase (EC 1.14.99.60). Genes: COQ7 (G6O67_004648, A0A8H4PPV6)
  a 5-methoxy-2-methyl-3-(all-trans-polyprenyl)benzene-1,4-diol + AH2 + O2 = a 3-demethylubiquinol + A + H2O [RHEA:50908]
Member: 4-hydroxy-3-methoxy-5-polyprenylbenzoate decarboxylase (EC 4.1.1.130). Genes: COQ4 (G6O67_002074, A0A8H4PTF0)
  a 4-hydroxy-3-methoxy-5-(all-trans-polyprenyl)benzoate + H(+) = a 2-methoxy-6-(all-trans-polyprenyl)phenol + CO2 [RHEA:81179]
Member: 4-hydroxy-3-polyprenylbenzoate 5-hydroxylase (EC 1.14.15.45); 2-methoxy-6-polyprenylphenol 4-hydroxylase (EC 1.14.15.46). Genes: COQ6 (G6O67_007048, A0A8H4PKE0)
  a 4-hydroxy-3-(all-trans-polyprenyl)benzoate + 2 reduced [2Fe-2S]-[ferredoxin] + O2 + 2 H(+) = a 3,4-dihydroxy-5-(all-trans-polyprenyl)benzoate + 2 oxidized [2Fe-2S]-[ferredoxin] + H2O [RHEA:81195]
  a 2-methoxy-6-(all-trans-polyprenyl)phenol + 2 reduced [2Fe-2S]-[ferredoxin] + O2 + 2 H(+) = a 2-methoxy-6-(all-trans-polyprenyl)benzene-1,4-diol + 2 oxidized [2Fe-2S]-[ferredoxin] + H2O [RHEA:81183]
Other members. Genes: G6O67_001308 (A0A8H4PXM7)

Pathway: ubiquinone biosynthesis (cofactor biosynthesis) in Ophiocordyceps sinensis.
